Pantothenate and CoA biosynthesis - Pseudomonas quebecensis
KEGG pathway pqe00770
Organism: Pseudomonas quebecensis (Prokaryotes > Bacteria > other Gammaproteobacteria > Pseudomonas)
Derived from the reference map by orthology, which does not show that the pathway is active here.
Only part of this genome's gene assignments is listed here.
Class: Metabolism > Metabolism of cofactors and vitamins

## Reactions
* 3-Methyl-2-oxobutanoic acid => 2-Dehydropantoate. 5,10-Methylenetetrahydrofolate + 3-Methyl-2-oxobutanoic acid + H2O <=> Tetrahydrofolate + 2-Dehydropantoate (R01226, EC 2.1.2.11). Catalysed by 3-methyl-2-oxobutanoate hydroxymethyltransferase: panB (OSC50_03020), panB (OSC50_07570), panB (OSC50_21375).
* Pantetheine 4'-phosphate <=> Dephospho-CoA. ATP + Pantetheine 4'-phosphate <=> Diphosphate + Dephospho-CoA (R03035, EC 2.7.7.3). Catalysed by pantetheine-phosphate adenylyltransferase: coaD (OSC50_00265).
* (R)-Pantoate + beta-Alanine => Pantothenate. ATP + (R)-Pantoate + beta-Alanine <=> AMP + Diphosphate + Pantothenate (R02473, EC 6.3.2.1). Catalysed by pantoate--beta-alanine ligase: panC (OSC50_03015).
* Dephospho-CoA => CoA. ATP + Dephospho-CoA <=> ADP + CoA (R00130, EC 2.7.1.24). Catalysed by dephospho-CoA kinase: coaE (OSC50_20395).
* Pantetheine 4'-phosphate <=> Dephospho-CoA. Dephospho-CoA + H2O <=> Pantetheine 4'-phosphate + AMP (R03036, EC 3.6.1.9). Catalysed by nucleoside triphosphate diphosphatase: mazG (OSC50_06555).
* Pyruvate => (S)-2-Acetolactate. (S)-2-Acetolactate + CO2 <=> 2 Pyruvate (R00226, EC 2.2.1.6). Catalysed by acetolactate synthase I/III small subunit: ilvN (OSC50_03125).
* (S)-2-Acetolactate => (R)-2,3-Dihydroxy-3-methylbutanoate. (R)-2,3-Dihydroxy-3-methylbutanoate + NADP+ <=> (S)-2-Acetolactate + NADPH + H+ (R04439, EC 1.1.1.86). Catalysed by ketol-acid reductoisomerase: ilvC (OSC50_03130).
* (R)-2,3-Dihydroxy-3-methylbutanoate => 3-Methyl-2-oxobutanoic acid. (R)-2,3-Dihydroxy-3-methylbutanoate <=> 3-Methyl-2-oxobutanoic acid + H2O (R04441, EC 4.2.1.9). Catalysed by dihydroxy-acid dehydratase: ilvD (OSC50_00230).
* 5,6-Dihydrouracil <=> Uracil. 5,6-Dihydrouracil + NAD+ <=> Uracil + NADH + H+ (R00977, EC 1.3.1.1). Catalysed by dihydropyrimidine dehydrogenase (NAD+) subunit PreA: preA (OSC50_08795).
* 5,6-Dihydrouracil => 3-Ureidopropionate. 5,6-Dihydrouracil + H2O <=> 3-Ureidopropionate (R02269, EC 3.5.2.2). Catalysed by dihydropyrimidinase: hydA (OSC50_08805).

## Modules complete in this genome
* Valine/isoleucine biosynthesis, pyruvate => valine / 2-oxobutanoate => isoleucine (M00019)
* Pyrimidine degradation, uracil => beta-alanine, thymine => 3-aminoisobutanoate (M00046)
* Coenzyme A biosynthesis, pantothenate => CoA (M00120)
